Receptor: DSC2
Organism: Canis lupus familiaris

Ligands in cell-cell communication lists:
1. DSC2: listed by ConnectomeDB2025; inferred from the human pair; PMID 21098030
2. DSG1 (Desmoglein-1): listed by ConnectomeDB2025; inferred from the human pair; PMID 27298358
3. DSG2: listed by ConnectomeDB2025; inferred from the human pair; PMID 27298358
4. DSG3 (Desmoglein-3): listed by ConnectomeDB2025; inferred from the human pair; PMID 27298358